Hexose metabolism in Alistipes communis

Class: Carbohydrate metabolism. Proteins placed by automatic annotation (unreviewed entries).

Member: aldose 1-epimerase (EC 5.1.3.3). Genes: galM (A5CBH24_14600, A0A4Y1WTE7), A5CBH24_24990 (A0A4Y1WY72)
  alpha-D-glucose = beta-D-glucose [RHEA:10264]
